Organism: Utricularia gibba
Source: MapMan bin assignment (PLAZA 5.0)

Genes assigned to this bin (1):
- unitig_8.g4743

MapMan bin: Cell cycle organisation > mitosis and meiosis > meiotic recombination > meiotic crossover > class II interference-insensitive crossover pathway > MUS81-independent pathway > endonuclease (FAN1)
Identifier: 13.3.5.5.2.2.1
Parent bin: Cell cycle organisation > mitosis and meiosis > meiotic recombination > meiotic crossover > class II interference-insensitive crossover pathway > MUS81-independent pathway
